Organism: Zostera marina
Source: MapMan bin assignment (PLAZA 5.0)

Genes assigned to this bin (1):
- Zosma05g23780

MapMan bin: Photosynthesis > photophosphorylation > photosystem I > LHC-I complex > component LHCa1
Identifier: 1.1.4.1.1
Parent bin: Photosynthesis > photophosphorylation > photosystem I > LHC-I complex
